Vitamin B6 metabolism - Vibrio lentus
KEGG pathway vle00750
Organism: Vibrio lentus (Prokaryotes > Bacteria > other Gammaproteobacteria > Vibrio)
Genes are placed on KEGG's reference pathway by orthology. The organism may not use every step.
Class: Metabolism > Metabolism of cofactors and vitamins

## Pyridoxal phosphate biosynthesis, erythrose-4P => pyridoxal-P (module M00124, complete in this genome)
Step 1: D-Erythrose 4-phosphate <=> 4-Phospho-D-erythronate. D-Erythrose 4-phosphate + NAD+ + H2O <=> 4-Phospho-D-erythronate + NADH + H+ (R01825, EC 1.2.1.72). Catalysed by D-erythrose 4-phosphate dehydrogenase: epd (ISX51_03620).
Step 2: 4-Phospho-D-erythronate <=> 2-Oxo-3-hydroxy-4-phosphobutanoate. 4-Phospho-D-erythronate + NAD+ <=> 2-Oxo-3-hydroxy-4-phosphobutanoate + NADH + H+ (R04210, EC 1.1.1.290). Catalysed by erythronate-4-phosphate dehydrogenase: ISX51_05890.
Step 3: 2-Oxo-3-hydroxy-4-phosphobutanoate <=> O-Phospho-4-hydroxy-L-threonine. O-Phospho-4-hydroxy-L-threonine + 2-Oxoglutarate <=> 2-Oxo-3-hydroxy-4-phosphobutanoate + L-Glutamate (R05085, EC 2.6.1.52). Catalysed by phosphoserine aminotransferase: serC (ISX51_13285).
Step 4: O-Phospho-4-hydroxy-L-threonine => 2-Amino-3-oxo-4-phosphonooxybutyrate. O-Phospho-4-hydroxy-L-threonine + NAD+ <=> 2-Amino-3-oxo-4-phosphonooxybutyrate + NADH + H+ (R05681, EC 1.1.1.262). Catalysed by 4-hydroxythreonine-4-phosphate dehydrogenase: pdxA (ISX51_08910).
Step 5: 2-Amino-3-oxo-4-phosphonooxybutyrate => 3-Amino-2-oxopropyl phosphate. 2-Amino-3-oxo-4-phosphonooxybutyrate <=> 3-Amino-2-oxopropyl phosphate + CO2 (R07406, EC 1.1.1.262). Catalysed by 4-hydroxythreonine-4-phosphate dehydrogenase: pdxA.
Step 6: 3-Amino-2-oxopropyl phosphate => Pyridoxine phosphate. 3-Amino-2-oxopropyl phosphate + 1-Deoxy-D-xylulose 5-phosphate <=> Pyridoxine phosphate + Orthophosphate + 2 H2O (R05838, EC 2.6.99.2). Catalysed by pyridoxine 5-phosphate synthase: pdxJ (ISX51_03780).
Step 7: Pyridoxine phosphate => Pyridoxal phosphate. Pyridoxine phosphate + Oxygen <=> Hydrogen peroxide + Pyridoxal phosphate (R00278, EC 1.4.3.5). Catalysed by pyridoxamine 5'-phosphate oxidase: pdxH (ISX51_22820).

## Further reactions
- O-Phospho-4-hydroxy-L-threonine => 4-Hydroxy-L-threonine. O-Phospho-4-hydroxy-L-threonine + H2O <=> 4-Hydroxy-L-threonine + Orthophosphate (R05086, EC 4.2.3.1). Catalysed by threonine synthase: thrC (ISX51_09470).
- Pyridoxal => Pyridoxal phosphate. ATP + Pyridoxal <=> ADP + Pyridoxal phosphate (R00174, EC 2.7.1.35). Catalysed by pyridoxine kinase: pdxY (ISX51_21275).
- Pyridoxal phosphate => Pyridoxal. Pyridoxal phosphate + H2O <=> Pyridoxal + Orthophosphate (R00173, EC 3.1.3.74). Catalysed by pyridoxal phosphatase: ISX51_21910; sugar-phosphatase / pyridoxal phosphatase: ISX51_03220.
- Pyridoxine <=> Pyridoxal. Pyridoxine + Oxygen <=> Pyridoxal + Hydrogen peroxide (R01711, EC 1.4.3.5). Catalysed by pyridoxamine 5'-phosphate oxidase: pdxH.
- Pyridoxine => Pyridoxine phosphate. ATP + Pyridoxine <=> ADP + Pyridoxine phosphate (R01909, EC 2.7.1.35). Catalysed by pyridoxine kinase: pdxY.
- Pyridoxine phosphate => Pyridoxine. Pyridoxine + Orthophosphate <=> Pyridoxine phosphate + H2O (R01911, EC 3.1.3.74). Catalysed by sugar-phosphatase / pyridoxal phosphatase: ISX51_03220.
- Pyridoxamine phosphate => Pyridoxal phosphate. Pyridoxamine phosphate + H2O + Oxygen <=> Pyridoxal phosphate + Ammonia + Hydrogen peroxide (R00277, EC 1.4.3.5). Catalysed by pyridoxamine 5'-phosphate oxidase: pdxH.
- Pyridoxamine <=> Pyridoxal. Pyridoxamine + H2O + Oxygen <=> Pyridoxal + Ammonia + Hydrogen peroxide (R01710, EC 1.4.3.5). Catalysed by pyridoxamine 5'-phosphate oxidase: pdxH.
- Pyridoxamine => Pyridoxamine phosphate. ATP + Pyridoxamine <=> ADP + Pyridoxamine phosphate (R02493, EC 2.7.1.35). Catalysed by pyridoxine kinase: pdxY.

## Modules complete in this genome
- Pyridoxal phosphate biosynthesis, erythrose-4P => pyridoxal-P (M00124)
